MapMan bin: Cell cycle organisation > cell cycle control > cyclin-dependent regulation > cyclin activities > cyclin (CYCP)
Species: Sorghum bicolor
Database: MapMan bin assignment (PLAZA 5.0)
Identifier: 13.1.1.1.7
Parent bin: Cell cycle organisation > cell cycle control > cyclin-dependent regulation > cyclin activities

Genes assigned to this bin (7):
LOC8076870, LOC8083373, LOC8076249, LOC8074745, LOC8055939, LOC8055068, LOC8055631
